Multi-process regulation > SnRK1-kinase regulatory system > SnRK1-activating protein kinase (GRIK)
Trifolium pratense, MapMan bin assignment (PLAZA 5.0)

Identifier: 27.3.2
Parent bin: Multi-process regulation > SnRK1-kinase regulatory system

Genes assigned to this bin (2):
- TPR.G15553
- TPR.G11565
